Solute transport > carrier-mediated transport > MOP superfamily > MATE family
Physcomitrium patens, MapMan bin assignment (PLAZA 5.0)

Identifier: 24.2.4.1
Parent bin: Solute transport > carrier-mediated transport > MOP superfamily
Child terms with annotated genes: Solute transport > carrier-mediated transport > MOP superfamily > MATE family > metabolite transporter (DTX) (13); Solute transport > carrier-mediated transport > MOP superfamily > MATE family > metabolite transporter (EDS5) (5); Solute transport > carrier-mediated transport > MOP superfamily > MATE family > metal-citrate complex transporter (FRD) (6)

Solute transport > carrier-mediated transport > MOP superfamily > MATE family > metabolite transporter (DTX) (13):
LOC112278793, LOC112279443, LOC112281616, LOC112282894, LOC112283665, LOC112286536, LOC112287352, LOC112287403, LOC112288094, LOC112289404, LOC112291428, LOC112291745, LOC112294678

Solute transport > carrier-mediated transport > MOP superfamily > MATE family > metabolite transporter (EDS5) (5):
- LOC112272733 (protein DETOXIFICATION 46, chloroplastic)
- LOC112280387 (protein DETOXIFICATION 46, chloroplastic)
- LOC112281430 (protein DETOXIFICATION 46, chloroplastic)
- LOC112287775 (protein DETOXIFICATION 46, chloroplastic)
- LOC112290761 (protein DETOXIFICATION 46, chloroplastic)

Solute transport > carrier-mediated transport > MOP superfamily > MATE family > metal-citrate complex transporter (FRD) (6):
LOC112272733, LOC112275694, LOC112277293, LOC112280387, LOC112283900, LOC112287775
